Response to heavy metals

Organism: Hordeum vulgare
Source: Plant Reactome R-HVU-9618278; GO: response to abiotic stimulus (GO:0009628)

Inferred computationally, by protein orthology, from the curated rice pathway; names of forms and residue numbers follow that pathway's proteins.

Parent pathway: Responses to stimuli: abiotic stimuli and stresses
Sub-pathways:
- Arsenic uptake and detoxification
- Response to Aluminum stress

Participating genes (sub-pathways included) (25): HORVU.MOREX.r3.3HG0231660, HORVU.MOREX.r3.5HG0511450, LOC123394912, LOC123397918, LOC123398394, LOC123399393, LOC123400190, LOC123403177, LOC123404606, LOC123406941, LOC123409710, LOC123410888, LOC123411786, LOC123411815, LOC123412832, LOC123413208, LOC123424527, LOC123427802, LOC123434168, LOC123440399, LOC123444390, LOC123444790, LOC123444791, LOC123447233, LOC123449943